Vitamin B2 metabolism in Citrobacter freundii FDAARGOS 61
Subsystem of AGORA2 Citrobacter freundii FDAARGOS 61, a genome-scale metabolic model of Citrobacter freundii FDAARGOS 61, version 2.01. It holds 13 reactions and 16 genes.

reaction | equation | compartment | EC | gene rule | PMID
DB4PS: 3,4-Dihydroxy-2-butanone-4-phosphate synthase | D-ribulose 5-phosphate(2-) -> 3,4-dihydroxy-2-butanone 4-phosphate + Formate + H+ | cytosol | 4.1.99.12 | Citrobacter_freundii_FDAARGOS_61__.RAST.CDS.1756 and Citrobacter_freundii_FDAARGOS_61__.RAST.CDS.3344 | -
RBFSa: riboflavin synthase | 4-(1-D-Ribitylamino)-5-aminouracil + 3,4-dihydroxy-2-butanone 4-phosphate -> 6,7-Dimethyl-8-(1-D-ribityl)lumazine + 2 H2O + phosphate | cytosol | 2.5.1.9 | Citrobacter_freundii_FDAARGOS_61__.RAST.CDS.4787 | -
RBFSb: riboflavin synthase | 2 6,7-Dimethyl-8-(1-D-ribityl)lumazine -> 4-(1-D-Ribitylamino)-5-aminouracil + Riboflavin | cytosol | 2.5.1.9 | Citrobacter_freundii_FDAARGOS_61__.RAST.CDS.3703 | -
RBFK: Riboflavin Kinase | ATP + Riboflavin -> ADP + FMN + H+ | cytosol | 2.7.1.26 | Citrobacter_freundii_FDAARGOS_61__.RAST.CDS.246 and Citrobacter_freundii_FDAARGOS_61__.RAST.CDS.246 | -
FMNAT: FMN Adenylyltransferase | ATP + FMN + H+ -> FAD + Diphosphate | cytosol | 2.7.7.2 | Citrobacter_freundii_FDAARGOS_61__.RAST.CDS.246 and Citrobacter_freundii_FDAARGOS_61__.RAST.CDS.246 | -
FMNRx: FMN reductase | FMN + H+ + NADH -> Reduced FMN + NAD+ | cytosol | 1.5.1.29 | Citrobacter_freundii_FDAARGOS_61__.RAST.CDS.4239 | -
FERO: Ferroxidase | 4 Fe2+ + 4 H+ + O2 -> 4 Fe3+ + 2 H2O | cytosol | 1.16.3.1 | Citrobacter_freundii_FDAARGOS_61__.RAST.CDS.4352 | -
GTPCII: GTP cyclohydrolase II | GTP + 3 H2O -> 2,5-Diamino-6-hydroxy-4-(5-phosphoribosylamino)-pyrimidine + Formate + 2 H+ + Diphosphate | cytosol | 3.5.4.25 | Citrobacter_freundii_FDAARGOS_61__.RAST.CDS.3344 | -
DHPPDA: diaminohydroxyphosphoribosylaminopyrimidine deaminase | 2,5-Diamino-6-hydroxy-4-(5-phosphoribosylamino)-pyrimidine + H2O + H+ -> 5-Amino-6-(5-phosphoribosylamino)uracil + Ammonium | cytosol | 3.5.4.26 | Citrobacter_freundii_FDAARGOS_61__.RAST.CDS.4788 and Citrobacter_freundii_FDAARGOS_61__.RAST.CDS.4788 | -
APRAUR: 5-amino-6-(5-phosphoribosylamino)uracil reductase | 5-Amino-6-(5-phosphoribosylamino)uracil + H+ + NADPH -> 5-Amino-6-(5-phosphoribitylamino)uracil + NADP+ | cytosol | 1.1.1.193 | Citrobacter_freundii_FDAARGOS_61__.RAST.CDS.4788 | -
PMDPHT: pyrimidine phosphatase | 5-Amino-6-(5-phosphoribitylamino)uracil + H2O -> 4-(1-D-Ribitylamino)-5-aminouracil + phosphate | cytosol | 3.1.3.- | - | -
GTPDPK: GTP diphosphokinase | ATP + GTP -> AMP + Guanosine 3-diphosphate 5-triphosphate + H+ | cytosol | 2.7.6.5 | Citrobacter_freundii_FDAARGOS_61__.RAST.CDS.2109 or Citrobacter_freundii_FDAARGOS_61__.RAST.CDS.1145 | -
NTD5_a: 5-Nucleotidase (dTMP) | H2O + NMN -> phosphate + N-Ribosylnicotinamide | cytosol | 3.1.3.35, 3.1.3.5, 3.1.3.89 | (Citrobacter_freundii_FDAARGOS_61__.RAST.CDS.4038 or Citrobacter_freundii_FDAARGOS_61__.RAST.CDS.4712 or Citrobacter_freundii_FDAARGOS_61__.RAST.CDS.4040 or Citrobacter_freundii_FDAARGOS_61__.RAST.CDS.836 or Citrobacter_freundii_FDAARGOS_61__.RAST.CDS.4037) or Citrobacter_freundii_FDAARGOS_61__.RAST.CDS.716 | -

Genes: Citrobacter_freundii_FDAARGOS_61__.RAST.CDS.4788, Citrobacter_freundii_FDAARGOS_61__.RAST.CDS.1756, Citrobacter_freundii_FDAARGOS_61__.RAST.CDS.3344, Citrobacter_freundii_FDAARGOS_61__.RAST.CDS.4352, Citrobacter_freundii_FDAARGOS_61__.RAST.CDS.246, Citrobacter_freundii_FDAARGOS_61__.RAST.CDS.4239, Citrobacter_freundii_FDAARGOS_61__.RAST.CDS.2109, Citrobacter_freundii_FDAARGOS_61__.RAST.CDS.1145, Citrobacter_freundii_FDAARGOS_61__.RAST.CDS.4038, Citrobacter_freundii_FDAARGOS_61__.RAST.CDS.4712, Citrobacter_freundii_FDAARGOS_61__.RAST.CDS.4040, Citrobacter_freundii_FDAARGOS_61__.RAST.CDS.836, Citrobacter_freundii_FDAARGOS_61__.RAST.CDS.4037, Citrobacter_freundii_FDAARGOS_61__.RAST.CDS.716, Citrobacter_freundii_FDAARGOS_61__.RAST.CDS.4787, Citrobacter_freundii_FDAARGOS_61__.RAST.CDS.3703